Pathway: Folate transport and metabolism - Prescottella soli
KEGG pathway psow04981
Organism: Prescottella soli (Prokaryotes > Bacteria > Actinomycetota > Prescottella)
The steps and any description are KEGG's general ones. This genome's genes are matched to them by orthology.
Only part of this genome's gene assignments is listed here.
Class: Organismal Systems > Digestive system

Genes:
metH (ABI214_02250): 5-methyltetrahydrofolate--homocysteine methyltransferase [K00548; EC 2.1.1.13]
glyA (ABI214_06665): glycine hydroxymethyltransferase [K00600; EC 2.1.2.1]
